Lyases: phosphorus-oxygen lyases (EC 4.6) in the metabolic network bigg_iEK1008 of Mycobacterium tuberculosis (strain ATCC 25618 / H37Rv)

- 2-C-methyl-D-erythritol 2,4-cyclodiphosphate synthase (MECDPS): 4-CDP-2-C-methyl-D-erythritol 2-phosphate => CMP + 2-C-methyl-D-erythritol 2,4-cyclic diphosphate [cytoplasm]. Genes: ispF. EC 4.6.1.12
- Guanylate cyclase (GUACYC): GTP => diphosphate + 3',5'-cyclic GMP [cytoplasm]. Genes: Rv2435c. EC 4.6.1.2
- Adenylate cyclase (ADNCYC): ATP => diphosphate + 3',5'-cyclic AMP [cytoplasm]. Genes: lipJ or cya or Rv3645 or Rv1120c or Rv0386 or Rv2435c or Rv1647 or Rv1264 or (Rv1318c and Rv1319c and Rv1320c) or Rv2212. EC 4.6.1.1
